Organism: Brevundimonas bullata. Proteins placed by automatic annotation (unreviewed entries).

Sub-pathway: D-ribose 5-phosphate from beta-D-ribopyranose
Step 2 of 2: ribokinase (EC 2.7.1.15). Genes: rbsK (HNP32_002170, A0A7W7IQ15)
  D-ribose + ATP = D-ribose 5-phosphate + ADP + H(+) [RHEA:13697]

Pathway: D-ribose degradation (carbohydrate metabolism) in Brevundimonas bullata.
